Asparagine degradation I

Organism: Vitis vinifera
Source: Plant Reactome R-VVN-1119393; GO: obsolete L-asparagine catabolic process via L-aspartate (GO:0033345)

Inferred computationally, by protein orthology, from the curated rice pathway; names of forms and residue numbers follow that pathway's proteins.

Part of: Amino acid catabolism

Steps in order:

(1) Asparaginase
Inputs: H2O + L-Asn
Outputs: L-Asp + NH3
Takes place in: cytosol
Catalysed by: asparaginase, asparaginase activity (EC 3.5.1.1)
Where:
  L-Asn = L-asparagine zwitterion
  L-Asp = L-aspartate(1-)
  asparaginase = any of Vitvi15g01174, Vitvi16g00455, Vitvi17g00453, Vitvi18g00730
Next: step 2
Leads on, in another pathway, to: Aspartate aminotransferase (in Aspartate biosynthesis I); Conversion of L-Glu to L-Asp (in Asparagine biosynthesis)

(2) Aspartate aminotransferase
Inputs: L-Asp + 2OG
Outputs: L-Glu + OA
Takes place in: cytosol
Where:
  2OG = 2-oxoglutarate(2-)
  L-Glu = L-glutamate(1-)
  OA = oxaloacetate(2-)

Participating genes (4): Vitvi15g01174, Vitvi16g00455, Vitvi17g00453, Vitvi18g00730